Organism: Streptomyces liliifuscus. Proteins placed by automatic annotation (unreviewed entries).

Sub-pathway: isocitrate from oxaloacetate
Step 1 of 2: citrate synthase (unknown stereospecificity) (EC 2.3.3.16); citrate (Si)-synthase (EC 2.3.3.1). Genes: JEQ17_13310 (A0A7T7KVL8), JEQ17_30000 (A0A7T7KYP3)
  oxaloacetate + acetyl-CoA + H2O = citrate + CoA + H(+) [RHEA:16845]
Step 2 of 2: aconitate hydratase (EC 4.2.1.3). Genes: acnA (JEQ17_12765, A0A7T7I3A4)
  citrate = D-threo-isocitrate [RHEA:10336]

Sub-pathway: succinyl-CoA from 2-oxoglutarate (dehydrogenase route)
Step 1 of 1: dihydrolipoyllysine-residue succinyltransferase (EC 2.3.1.61); oxoglutarate dehydrogenase (succinyl-transferring) (EC 1.2.4.2); 2-oxoglutarate decarboxylase (EC 4.1.1.71); 2-hydroxy-3-oxoadipate synthase (EC 2.2.1.5). Genes: JEQ17_16105 (A0A7T7KW43)
  N(6)-[(R)-dihydrolipoyl]-L-lysyl-[protein] + succinyl-CoA = N(6)-[(R)-S(8)-succinyldihydrolipoyl]-L-lysyl-[protein] + CoA [RHEA:15213]
  N(6)-[(R)-lipoyl]-L-lysyl-[protein] + 2-oxoglutarate + H(+) = N(6)-[(R)-S(8)-succinyldihydrolipoyl]-L-lysyl-[protein] + CO2 [RHEA:12188]
  2-oxoglutarate + H(+) = succinate semialdehyde + CO2 [RHEA:10524]
  glyoxylate + 2-oxoglutarate + H(+) = 2-hydroxy-3-oxoadipate + CO2 [RHEA:14341]

Sub-pathway: succinate from succinyl-CoA (ligase route)
Step 1 of 1: succinate--CoA ligase (ADP-forming) (EC 6.2.1.5); succinate--CoA ligase (GDP-forming) (EC 6.2.1.4). Genes: sucC (JEQ17_09945, A0A7T7I2J2), sucC (JEQ17_18710, A0A7T7I5M7), sucD (JEQ17_18705, A0A7T7I5R6), sucD (JEQ17_09940, A0A7T7KV83)
  succinate + ATP + CoA = succinyl-CoA + ADP + phosphate [RHEA:17661]
  GTP + succinate + CoA = succinyl-CoA + GDP + phosphate [RHEA:22120]

Sub-pathway: fumarate from succinate (eukaryal route)
Step 1 of 1: succinate dehydrogenase (EC 1.3.5.1). Genes: JEQ17_18350 (A0A7T7KWJ2)
  a quinone + succinate = fumarate + a quinol [RHEA:40523]

Sub-pathway: (S)-malate from fumarate
Step 1 of 1: fumarate hydratase (EC 4.2.1.2). Genes: fumC (JEQ17_17295, A0A7T7KWG0)
  (S)-malate = fumarate + H2O [RHEA:12460]

Not placed at a step:
Other members. Genes: JEQ17_20720 (A0A7T7I5X4), JEQ17_13315 (A0A7T7KVS1)

Pathway: tricarboxylic acid cycle (carbohydrate metabolism) in Streptomyces liliifuscus.
